One subsystem of AGORA2 Pseudomonas monteilii USDA ARS USMARC 56711, a genome-scale metabolic model of Pseudomonas monteilii USDA ARS USMARC 56711, version 2.01: 21 reactions and 19 genes.
Reactions are grouped by the subsystem they have in other AGORA2 strains.

1. 4-amino-4-deoxychorismate synthase, EC 2.6.1.85
   chorismate + L-glutamine => 4-amino-4-deoxychorismate + L-glutamate  (cytoplasm)
   Genes: Pseudomonas_monteilii_USDA_ARS_USMARC_56711__.RAST.CDS.363 or Pseudomonas_monteilii_USDA_ARS_USMARC_56711__.RAST.CDS.363 or Pseudomonas_monteilii_USDA_ARS_USMARC_56711__.RAST.CDS.1319

2. 4-aminobenzoate synthase, EC 4.1.3.38
   4-amino-4-deoxychorismate => 4-Aminobenzoate + H+ + Pyruvate  (cytoplasm)
   Genes: Pseudomonas_monteilii_USDA_ARS_USMARC_56711__.RAST.CDS.2978

3. dihydropteroate synthase, EC 2.5.1.15
   2-Amino-4-hydroxy-6-hydroxymethyl-7,8-dihydropteridine + 4-Aminobenzoate => Dihydropteroate + H2O  (cytoplasm)
   Genes: Pseudomonas_monteilii_USDA_ARS_USMARC_56711__.RAST.CDS.604

4. dihydrofolate synthase, EC 6.3.2.12
   ATP + Dihydropteroate + L-glutamate => ADP + 7,8-Dihydrofolate + H+ + phosphate  (cytoplasm)
   Genes: Pseudomonas_monteilii_USDA_ARS_USMARC_56711__.RAST.CDS.2952 and Pseudomonas_monteilii_USDA_ARS_USMARC_56711__.RAST.CDS.2952

5. dihydrofolate reductase, EC 1.5.1.3
   7,8-Dihydrofolate + NADP+ <=> Folate + NADPH  (cytoplasm)
   Genes: Pseudomonas_monteilii_USDA_ARS_USMARC_56711__.RAST.CDS.3520 or Pseudomonas_monteilii_USDA_ARS_USMARC_56711__.RAST.CDS.3913

6. Dihydrofolate Reductase, EC 1.5.1.3
   7,8-Dihydrofolate + H+ + NADPH <=> NADP+ + 5,6,7,8-Tetrahydrofolate  (cytoplasm)
   Genes: Pseudomonas_monteilii_USDA_ARS_USMARC_56711__.RAST.CDS.3520 or Pseudomonas_monteilii_USDA_ARS_USMARC_56711__.RAST.CDS.3913

7. TetrahydrofolateL-glutamate gamma-ligase (ADP-forming), EC 6.3.2.17
   ATP + L-glutamate + 5,6,7,8-Tetrahydrofolate => ADP + H+ + phosphate + Tetrahydrofolyl-[Glu](2)  (cytoplasm)
   Genes: Pseudomonas_monteilii_USDA_ARS_USMARC_56711__.RAST.CDS.2952 and Pseudomonas_monteilii_USDA_ARS_USMARC_56711__.RAST.CDS.2952

8. dihydropteroate synthase, EC 2.5.1.15
   2-Amino-4-hydroxy-6-hydroxymethyl-7,8-dihydropteridine diphosphate + 4-Aminobenzoate => Dihydropteroate + Diphosphate  (cytoplasm)
   Genes: Pseudomonas_monteilii_USDA_ARS_USMARC_56711__.RAST.CDS.604

9. Folylpolyglutamate Synthetase (10Fthf), EC 6.3.2.17
   10-Formyltetrahydrofolate + ATP + 4 L-glutamate => 10-formyltetrahydrofolate-[Glu](5) + ADP + 3 H2O + H+ + phosphate  (cytoplasm)
   Genes: Pseudomonas_monteilii_USDA_ARS_USMARC_56711__.RAST.CDS.2952 and Pseudomonas_monteilii_USDA_ARS_USMARC_56711__.RAST.CDS.2952

10. alkaline phosphatase (Dihydroneopterin), EC 3.1.3.1
   7,8-dihydroneopterin 3-triphosphate(4-) + 3 H2O => Dihydroneopterin + 2 H+ + 3 phosphate  (cytoplasm)
   Genes: Pseudomonas_monteilii_USDA_ARS_USMARC_56711__.RAST.CDS.1717

11. dihydroneopterin aldolase, EC 4.1.2.25
   Dihydroneopterin => 2-Amino-4-hydroxy-6-hydroxymethyl-7,8-dihydropteridine + glycolaldehyde  (cytoplasm)
   Genes: Pseudomonas_monteilii_USDA_ARS_USMARC_56711__.RAST.CDS.336

12. 2-amino-4-hydroxy-6-hydroxymethyldihydropteridine diphosphokinase, EC 2.7.6.3
   2-Amino-4-hydroxy-6-hydroxymethyl-7,8-dihydropteridine + ATP => 2-Amino-4-hydroxy-6-hydroxymethyl-7,8-dihydropteridine diphosphate + AMP + H+  (cytoplasm)
   Genes: Pseudomonas_monteilii_USDA_ARS_USMARC_56711__.RAST.CDS.337 or Pseudomonas_monteilii_USDA_ARS_USMARC_56711__.RAST.CDS.622

13. 5-Formethyltetrahydrofolate Cyclo-Ligase, EC 6.3.3.2
   5-formyltetrahydrofolate(2-) + ATP => ADP + 5,10-Methenyltetrahydrofolate + phosphate  (cytoplasm)
   Genes: Pseudomonas_monteilii_USDA_ARS_USMARC_56711__.RAST.CDS.3980

14. Methenyltetrahydrofolate Cyclohydrolase, EC 3.5.4.9
   H2O + 5,10-Methenyltetrahydrofolate <=> 10-Formyltetrahydrofolate + H+  (cytoplasm)
   Genes: Pseudomonas_monteilii_USDA_ARS_USMARC_56711__.RAST.CDS.1285 and Pseudomonas_monteilii_USDA_ARS_USMARC_56711__.RAST.CDS.1285

15. formyltetrahydrofolate deformylase, EC 3.5.1.10
   10-Formyltetrahydrofolate + H2O => Formate + H+ + 5,6,7,8-Tetrahydrofolate  (cytoplasm)
   Genes: Pseudomonas_monteilii_USDA_ARS_USMARC_56711__.RAST.CDS.880 or Pseudomonas_monteilii_USDA_ARS_USMARC_56711__.RAST.CDS.267

16. Methylenetetrahydrofolate Dehydrogenase (NADP), EC 1.5.1.5
   5,10-Methylenetetrahydrofolate + NADP+ <=> 5,10-Methenyltetrahydrofolate + NADPH  (cytoplasm)
   Genes: Pseudomonas_monteilii_USDA_ARS_USMARC_56711__.RAST.CDS.1285 and Pseudomonas_monteilii_USDA_ARS_USMARC_56711__.RAST.CDS.1285

17. methylenetetrahydrofolate reductase NADPH2, EC 1.5.1.20
   5-Methyltetrahydrofolate + NADP+ <=> 2 H+ + 5,10-Methylenetetrahydrofolate + NADPH  (cytoplasm)
   Genes: Pseudomonas_monteilii_USDA_ARS_USMARC_56711__.RAST.CDS.1891 or Pseudomonas_monteilii_USDA_ARS_USMARC_56711__.RAST.CDS.3776

18. GTP 7, 8-8, 9-Dihydrolase, EC 3.5.4.16
   GTP + H2O => Formamidopyrimidine nucleoside triphosphate  (cytoplasm)
   Genes: Pseudomonas_monteilii_USDA_ARS_USMARC_56711__.RAST.CDS.3061 or Pseudomonas_monteilii_USDA_ARS_USMARC_56711__.RAST.CDS.12

19. Formamidopyrimidine Nucleoside Triphosphate 7, 8-8, 9-Dihydrolase, EC 3.5.4.16
   Formamidopyrimidine nucleoside triphosphate + H2O => 2,5-Diaminopyrimidine nucleoside triphosphate + Formate + H+  (cytoplasm)
   Genes: Pseudomonas_monteilii_USDA_ARS_USMARC_56711__.RAST.CDS.3061 or Pseudomonas_monteilii_USDA_ARS_USMARC_56711__.RAST.CDS.12

20. GTP 7, 8-8, 9-Dihydrolase, EC 3.5.4.16
   2,5-Diaminopyrimidine nucleoside triphosphate => 2,5-Diamino-6-(5-triphosphoryl-3,4-trihydroxy-2-oxopentyl)- amino-4-oxopyrimidine  (cytoplasm)
   Genes: Pseudomonas_monteilii_USDA_ARS_USMARC_56711__.RAST.CDS.3061 or Pseudomonas_monteilii_USDA_ARS_USMARC_56711__.RAST.CDS.12

21. 2-Amino-4-Hydroxy-6- (Erythro-1, 2, 3-Trihydroxypropyl) Dihydropteridine Triphosphate 7, 8-8, 9-Dihydrolase, EC 3.5.4.16
   7,8-dihydroneopterin 3-triphosphate(4-) + H2O => 2,5-Diamino-6-(5-triphosphoryl-3,4-trihydroxy-2-oxopentyl)- amino-4-oxopyrimidine  (cytoplasm)
   Genes: Pseudomonas_monteilii_USDA_ARS_USMARC_56711__.RAST.CDS.3061 or Pseudomonas_monteilii_USDA_ARS_USMARC_56711__.RAST.CDS.12

Genes: Pseudomonas_monteilii_USDA_ARS_USMARC_56711__.RAST.CDS.2978, Pseudomonas_monteilii_USDA_ARS_USMARC_56711__.RAST.CDS.363, Pseudomonas_monteilii_USDA_ARS_USMARC_56711__.RAST.CDS.1319, Pseudomonas_monteilii_USDA_ARS_USMARC_56711__.RAST.CDS.1717, Pseudomonas_monteilii_USDA_ARS_USMARC_56711__.RAST.CDS.3520, Pseudomonas_monteilii_USDA_ARS_USMARC_56711__.RAST.CDS.3913, Pseudomonas_monteilii_USDA_ARS_USMARC_56711__.RAST.CDS.2952, Pseudomonas_monteilii_USDA_ARS_USMARC_56711__.RAST.CDS.336, Pseudomonas_monteilii_USDA_ARS_USMARC_56711__.RAST.CDS.604, Pseudomonas_monteilii_USDA_ARS_USMARC_56711__.RAST.CDS.3980, Pseudomonas_monteilii_USDA_ARS_USMARC_56711__.RAST.CDS.880, Pseudomonas_monteilii_USDA_ARS_USMARC_56711__.RAST.CDS.267, Pseudomonas_monteilii_USDA_ARS_USMARC_56711__.RAST.CDS.337, Pseudomonas_monteilii_USDA_ARS_USMARC_56711__.RAST.CDS.622, Pseudomonas_monteilii_USDA_ARS_USMARC_56711__.RAST.CDS.1891, Pseudomonas_monteilii_USDA_ARS_USMARC_56711__.RAST.CDS.3776, Pseudomonas_monteilii_USDA_ARS_USMARC_56711__.RAST.CDS.1285, Pseudomonas_monteilii_USDA_ARS_USMARC_56711__.RAST.CDS.3061, Pseudomonas_monteilii_USDA_ARS_USMARC_56711__.RAST.CDS.12

Subsystem: Folate metabolism